Regulon: Kaladp0080s0088 targets
Species: Kalanchoe laxiflora
Database: PlantRegMap
Method: promoter scan with the factor's binding motif, no further support

Genes with the motif in their promoter (444):
Kaladp0001s0059, Kaladp0001s0174, Kaladp0001s0175, Kaladp0001s0182, Kaladp0001s0201, Kaladp0001s0255, Kaladp0002s0030, Kaladp0003s0025, Kaladp0003s0063, Kaladp0004s0006, Kaladp0005s0013, Kaladp0006s0007, Kaladp0008s0028, Kaladp0008s0085, Kaladp0008s0141, Kaladp0008s0292, Kaladp0008s0330, Kaladp0008s0430, Kaladp0008s0432, Kaladp0008s0435, Kaladp0008s0461, Kaladp0008s0484, Kaladp0008s0604, Kaladp0008s0605, Kaladp0008s0616,
Kaladp0008s0665, Kaladp0008s0666, Kaladp0008s0667, Kaladp0008s0694, Kaladp0008s0754, Kaladp0008s0760, Kaladp0008s0791, Kaladp0008s0820, Kaladp0009s0032, Kaladp0009s0033, Kaladp0010s0020, Kaladp0010s0029, Kaladp0010s0116, Kaladp0011s0066, Kaladp0011s0067, Kaladp0011s0078, Kaladp0011s0112, Kaladp0011s0113, Kaladp0011s0136, Kaladp0011s0138, Kaladp0011s0283, Kaladp0011s0321, Kaladp0011s0328, Kaladp0011s0388, Kaladp0011s0444,
Kaladp0011s0445, Kaladp0011s0548, Kaladp0011s0787, Kaladp0011s0874, Kaladp0011s0932, Kaladp0011s1080, Kaladp0011s1157, Kaladp0011s1166, Kaladp0011s1173, Kaladp0015s0209, Kaladp0015s0212, Kaladp0016s0005, Kaladp0016s0010, Kaladp0016s0025, Kaladp0016s0095, Kaladp0016s0115, Kaladp0016s0206, Kaladp0016s0236, Kaladp0016s0252, Kaladp0016s0263, Kaladp0016s0321, Kaladp0016s0335, Kaladp0016s0336, Kaladp0016s0359, Kaladp0018s0027,
Kaladp0018s0098, Kaladp0018s0099, Kaladp0018s0117, Kaladp0018s0127, Kaladp0018s0137, Kaladp0018s0250, Kaladp0018s0263, Kaladp0019s0036, Kaladp0019s0054, Kaladp0019s0088, Kaladp0019s0141, Kaladp0020s0163, Kaladp0021s0026, Kaladp0021s0052, Kaladp0021s0072, Kaladp0022s0037, Kaladp0022s0066, Kaladp0023s0048, Kaladp0023s0089, Kaladp0024s0082, Kaladp0024s0098, Kaladp0024s0099, Kaladp0024s0123, Kaladp0024s0276, Kaladp0024s0280,
Kaladp0024s0352, Kaladp0024s0628, Kaladp0024s0760, Kaladp0024s0793, Kaladp0024s0828, Kaladp0024s0950, Kaladp0024s0963, Kaladp0024s0978, Kaladp0026s0011, Kaladp0027s0040, Kaladp0027s0046, Kaladp0028s0029, Kaladp0028s0041, Kaladp0029s0013, Kaladp0029s0046, Kaladp0029s0114, Kaladp0030s0016, Kaladp0030s0052, Kaladp0030s0081, Kaladp0030s0111, Kaladp0031s0171, Kaladp0032s0147, Kaladp0032s0284, Kaladp0032s0293, Kaladp0032s0455,
Kaladp0033s0006, Kaladp0033s0062, Kaladp0033s0200, Kaladp0033s0240, Kaladp0033s0342, Kaladp0034s0036, Kaladp0034s0037, Kaladp0034s0038, Kaladp0034s0055, Kaladp0034s0059, Kaladp0034s0071, Kaladp0034s0112, Kaladp0034s0195, Kaladp0034s0231, Kaladp0036s0096, Kaladp0036s0121, Kaladp0036s0203, Kaladp0036s0238, Kaladp0036s0260, Kaladp0037s0128, Kaladp0037s0167, Kaladp0037s0168, Kaladp0037s0176, Kaladp0037s0508, Kaladp0038s0074,
Kaladp0038s0088, Kaladp0039s0187, Kaladp0039s0251, Kaladp0039s0273, Kaladp0039s0481, Kaladp0039s0518, Kaladp0039s0533, Kaladp0039s0540, Kaladp0039s0690, Kaladp0039s0726, Kaladp0039s0731, Kaladp0040s0011, Kaladp0040s0131, Kaladp0040s0140, Kaladp0040s0224, Kaladp0040s0271, Kaladp0040s0336, Kaladp0040s0365, Kaladp0040s0398, Kaladp0040s0541, Kaladp0040s0667, Kaladp0040s0672, Kaladp0042s0010, Kaladp0042s0040, Kaladp0042s0088,
Kaladp0042s0089, Kaladp0042s0114, Kaladp0042s0260, Kaladp0042s0261, Kaladp0042s0318, Kaladp0042s0319, Kaladp0042s0341, Kaladp0043s0091, Kaladp0043s0132, Kaladp0043s0135, Kaladp0043s0179, Kaladp0043s0218, Kaladp0043s0223, Kaladp0043s0280, Kaladp0043s0305, Kaladp0044s0070, Kaladp0045s0073, Kaladp0045s0115, Kaladp0045s0152, Kaladp0045s0183, Kaladp0045s0217, Kaladp0045s0295, Kaladp0046s0058, Kaladp0046s0069, Kaladp0046s0074,
Kaladp0046s0203, Kaladp0047s0033, Kaladp0047s0049, Kaladp0047s0072, Kaladp0047s0090, Kaladp0047s0109, Kaladp0047s0215, Kaladp0047s0259, Kaladp0047s0274, Kaladp0048s0077, Kaladp0048s0112, Kaladp0048s0114, Kaladp0048s0291, Kaladp0048s0445, Kaladp0048s0837, Kaladp0048s0858, Kaladp0050s0080, Kaladp0050s0085, Kaladp0050s0105, Kaladp0050s0118, Kaladp0050s0139, Kaladp0050s0165, Kaladp0050s0198, Kaladp0050s0202, Kaladp0050s0290,
Kaladp0050s0330, Kaladp0053s0018, Kaladp0053s0051, Kaladp0053s0212, Kaladp0053s0227, Kaladp0053s0391, Kaladp0053s0433, Kaladp0053s0555, Kaladp0055s0092, Kaladp0055s0145, Kaladp0055s0178, Kaladp0055s0242, Kaladp0055s0294, Kaladp0055s0295, Kaladp0055s0310, Kaladp0055s0351, Kaladp0055s0361, Kaladp0055s0378, Kaladp0055s0406, Kaladp0055s0436, Kaladp0055s0465, Kaladp0055s0550, Kaladp0057s0015, Kaladp0057s0131, Kaladp0057s0140,
Kaladp0058s0018, Kaladp0058s0019, Kaladp0058s0020, Kaladp0058s0036, Kaladp0058s0123, Kaladp0058s0145, Kaladp0058s0309, Kaladp0058s0384, Kaladp0058s0395, Kaladp0058s0398, Kaladp0058s0457, Kaladp0058s0459, Kaladp0058s0542, Kaladp0058s0651, Kaladp0059s0063, Kaladp0059s0209, Kaladp0059s0215, Kaladp0059s0299, Kaladp0059s0331, Kaladp0059s0332, Kaladp0060s0175, Kaladp0060s0189, Kaladp0060s0191, Kaladp0060s0230, Kaladp0060s0459,
Kaladp0060s0470, Kaladp0061s0016, Kaladp0061s0055, Kaladp0061s0159, Kaladp0062s0115, Kaladp0062s0139, Kaladp0062s0168, Kaladp0062s0174, Kaladp0062s0189, Kaladp0064s0099, Kaladp0064s0127, Kaladp0064s0146, Kaladp0065s0039, Kaladp0066s0050, Kaladp0067s0018, Kaladp0067s0080, Kaladp0067s0089, Kaladp0067s0092, Kaladp0067s0096, Kaladp0067s0097, Kaladp0067s0255, Kaladp0068s0176, Kaladp0068s0222, Kaladp0068s0237, Kaladp0068s0243,
Kaladp0068s0274, Kaladp0068s0276, Kaladp0068s0325, Kaladp0069s0043, Kaladp0070s0092, Kaladp0070s0124, Kaladp0070s0150, Kaladp0070s0151, Kaladp0071s0073, Kaladp0071s0160, Kaladp0071s0171, Kaladp0071s0256, Kaladp0071s0259, Kaladp0071s0269, Kaladp0074s0056, Kaladp0074s0077, Kaladp0075s0051, Kaladp0076s0069, Kaladp0076s0127, Kaladp0076s0210, Kaladp0076s0259, Kaladp0076s0341, Kaladp0076s0385, Kaladp0079s0030, Kaladp0079s0122,
Kaladp0080s0117, Kaladp0081s0122, Kaladp0081s0166, Kaladp0081s0192, Kaladp0081s0252, Kaladp0081s0305, Kaladp0081s0306, Kaladp0081s0323, Kaladp0081s0403, Kaladp0082s0005, Kaladp0082s0172, Kaladp0083s0032, Kaladp0083s0084, Kaladp0084s0022, Kaladp0084s0089, Kaladp0085s0065, Kaladp0085s0108, Kaladp0085s0120, Kaladp0086s0005, Kaladp0088s0118, Kaladp0089s0113, Kaladp0090s0087, Kaladp0091s0030, Kaladp0091s0031, Kaladp0091s0084,
Kaladp0091s0123, Kaladp0091s0124, Kaladp0092s0064, Kaladp0093s0047, Kaladp0093s0076, Kaladp0093s0173, Kaladp0094s0090, Kaladp0095s0178, Kaladp0095s0224, Kaladp0095s0246, Kaladp0095s0273, Kaladp0095s0281, Kaladp0095s0360, Kaladp0095s0461, Kaladp0095s0638, Kaladp0095s0703, Kaladp0095s0764, Kaladp0095s0800, Kaladp0095s0836, Kaladp0096s0061, Kaladp0098s0056, Kaladp0098s0151, Kaladp0099s0017, Kaladp0099s0020, Kaladp0099s0023,
Kaladp0099s0024, Kaladp0099s0085, Kaladp0100s0028, Kaladp0100s0048, Kaladp0100s0093, Kaladp0101s0023, Kaladp0101s0044, Kaladp0101s0048, Kaladp0101s0135, Kaladp0101s0176, Kaladp0101s0179, Kaladp0101s0180, Kaladp0101s0200, Kaladp0103s0005, Kaladp0158s0008, Kaladp0172s0021, Kaladp0172s0038, Kaladp0278s0033, Kaladp0351s0003, Kaladp0351s0004, Kaladp0395s0027, Kaladp0409s0001, Kaladp0418s0021, Kaladp0418s0022, Kaladp0433s0006,
Kaladp0472s0002, Kaladp0476s0004, Kaladp0488s0020, Kaladp0515s0040, Kaladp0515s0103, Kaladp0521s0002, Kaladp0538s0016, Kaladp0550s0025, Kaladp0578s0003, Kaladp0607s0004, Kaladp0630s0008, Kaladp0669s0002, Kaladp0674s0025, Kaladp0674s0104, Kaladp0674s0176, Kaladp0674s0186, Kaladp0748s0048, Kaladp0753s0002, Kaladp0778s0007, Kaladp0840s0005, Kaladp0863s0018, Kaladp0871s0001, Kaladp0872s0016, Kaladp0878s0024, Kaladp0878s0025,
Kaladp0878s0034, Kaladp0902s0007, Kaladp0921s0007, Kaladp0921s0016, Kaladp0926s0014, Kaladp0955s0023, Kaladp0967s0017, Kaladp0979s0002, Kaladp0979s0009, Kaladp1016s0007, Kaladp1071s0021, Kaladp1128s0003, Kaladp1144s0003, Kaladp1192s0002, Kaladp1192s0011, Kaladp1284s0005, Kaladp1298s0003, Kaladp1303s0001, Kaladp1310s0013
